Tricarboxylic acid cycle in Clupea harengus

Class: Carbohydrate metabolism. Proteins placed by automatic annotation (unreviewed entries).

Sub-pathway: isocitrate from oxaloacetate
Step 1 of 2: citrate synthase (unknown stereospecificity) (EC 2.3.3.16); citrate (Si)-synthase (EC 2.3.3.1). Genes: LOC105897908 (A0A6P3VSS1), LOC105910077 (A0A6P3WB29)
  oxaloacetate + acetyl-CoA + H2O = citrate + CoA + H(+) [RHEA:16845]
Step 2 of 2: aconitate hydratase (EC 4.2.1.3). Genes: aco2 (A0A6P3VFA9), LOC105897968 (A0A6P8G0W6)
  citrate = D-threo-isocitrate [RHEA:10336]

Sub-pathway: succinate from succinyl-CoA (ligase route)
Step 1 of 1: succinate--CoA ligase (ADP-forming) (EC 6.2.1.5). Genes: sucla2 (A0A6P3VQX3)
  succinate + ATP + CoA = succinyl-CoA + ADP + phosphate [RHEA:17661]
Step 1 of 1: succinate--CoA ligase (ADP-forming) (EC 6.2.1.5); succinate--CoA ligase (GDP-forming) (EC 6.2.1.4). Genes: suclg1 (A0A6P3W9X6)
  succinate + ATP + CoA = succinyl-CoA + ADP + phosphate [RHEA:17661]
  GTP + succinate + CoA = succinyl-CoA + GDP + phosphate [RHEA:22120]
Step 1 of 1: succinate--CoA ligase (GDP-forming) (EC 6.2.1.4). Genes: suclg2 (A0A6P3WEN7)
  GTP + succinate + CoA = succinyl-CoA + GDP + phosphate [RHEA:22120]

Sub-pathway: fumarate from succinate (eukaryal route)
Step 1 of 1: succinate dehydrogenase (EC 1.3.5.1). Genes: sdhb (A0A6P3W3K8)
  a quinone + succinate = fumarate + a quinol [RHEA:40523]
  (R)-malate + a quinone = enol-oxaloacetate + a quinol [RHEA:79827]
  (S)-malate + a quinone = enol-oxaloacetate + a quinol [RHEA:79831]
Step 1 of 1: succinate dehydrogenase (EC 1.3.5.1). Genes: sdha (A0A6P3W9T7), LOC122129471 (A0A8M1KEM3)
  a quinone + succinate = fumarate + a quinol [RHEA:40523]
  (R)-malate + a quinone = enol-oxaloacetate + a quinol [RHEA:79827]
  (S)-malate + a quinone = enol-oxaloacetate + a quinol [RHEA:79831]
  a ubiquinone + succinate = a ubiquinol + fumarate [RHEA:13713]
Step 1 of 1: succinate dehydrogenase (EC 1.3.5.1). Genes: LOC105898957 (A0A6P3VVJ7)
  a quinone + succinate = fumarate + a quinol [RHEA:40523]
  (S)-malate + a quinone = enol-oxaloacetate + a quinol [RHEA:79831]
  (R)-malate + a quinone = enol-oxaloacetate + a quinol [RHEA:79827]

Sub-pathway: (S)-malate from fumarate
Step 1 of 1: fumarate hydratase (EC 4.2.1.2). Genes: fh (A0A6P3VFC6)
  (S)-malate = fumarate + H2O [RHEA:12460]
